Pathway: Riboflavin metabolism - Candidatus Legionella polyplacis
KEGG pathway les00740
Organism: Candidatus Legionella polyplacis (Prokaryotes > Bacteria > other Gammaproteobacteria > Legionella)
Derived from the reference map by orthology, which does not show that the pathway is active here.
Class: Metabolism > Metabolism of cofactors and vitamins

## Riboflavin biosynthesis, plants and bacteria, GTP => riboflavin/FMN/FAD (module M00125, partly present)
1. GTP => 2,5-Diamino-6-(5-phospho-D-ribosylamino)pyrimidin-4(3H)-one. GTP + 4 H2O <=> Formate + 2,5-Diamino-6-(5-phospho-D-ribosylamino)pyrimidin-4(3H)-one + 2 Orthophosphate (R00425, EC 3.5.4.25). Catalysed by 3,4-dihydroxy 2-butanone 4-phosphate synthase / GTP cyclohydrolase II: CCU22_00035.
2. 2,5-Diamino-6-(5-phospho-D-ribosylamino)pyrimidin-4(3H)-one => 5-Amino-6-(5'-phosphoribosylamino)uracil. 2,5-Diamino-6-(5-phospho-D-ribosylamino)pyrimidin-4(3H)-one + H2O <=> 5-Amino-6-(5'-phosphoribosylamino)uracil + Ammonia (R03459, EC 3.5.4.26). Catalysed by diaminohydroxyphosphoribosylaminopyrimidine deaminase / 5-amino-6-(5-phosphoribosylamino)uracil reductase: ribD (CCU22_00005).
3. 5-Amino-6-(5'-phosphoribosylamino)uracil => 5-Amino-6-(5'-phospho-D-ribitylamino)uracil. 5-Amino-6-(5'-phospho-D-ribitylamino)uracil + NADP+ <=> 5-Amino-6-(5'-phosphoribosylamino)uracil + NADPH + H+ (R03458, EC 1.1.1.193). Catalysed by diaminohydroxyphosphoribosylaminopyrimidine deaminase / 5-amino-6-(5-phosphoribosylamino)uracil reductase: ribD.
4. 5-Amino-6-(5'-phospho-D-ribitylamino)uracil => 5-Amino-6-(1-D-ribitylamino)uracil. Reaction R07280. No gene is listed for this step.
5. New starting compound: D-Ribulose 5-phosphate => L-3,4-Dihydroxybutan-2-one 4-phosphate. D-Ribulose 5-phosphate <=> L-3,4-Dihydroxybutan-2-one 4-phosphate + Formate (R07281, EC 4.1.99.12). Catalysed by 3,4-dihydroxy 2-butanone 4-phosphate synthase / GTP cyclohydrolase II: CCU22_00035.
6. 5-Amino-6-(1-D-ribitylamino)uracil + L-3,4-Dihydroxybutan-2-one 4-phosphate => 6,7-Dimethyl-8-(D-ribityl)lumazine. 5-Amino-6-(1-D-ribitylamino)uracil + L-3,4-Dihydroxybutan-2-one 4-phosphate <=> 6,7-Dimethyl-8-(D-ribityl)lumazine + 2 H2O + Orthophosphate (R04457, EC 2.5.1.78). Catalysed by 6,7-dimethyl-8-ribityllumazine synthase: CCU22_00025.
7. 6,7-Dimethyl-8-(D-ribityl)lumazine => Riboflavin. 2 6,7-Dimethyl-8-(D-ribityl)lumazine <=> Riboflavin + 5-Amino-6-(1-D-ribitylamino)uracil (R00066, EC 2.5.1.9). Catalysed by riboflavin synthase: CCU22_00020.
8. Riboflavin => FMN. ATP + Riboflavin <=> ADP + FMN (R00549, EC 2.7.1.26). Catalysed by riboflavin kinase / FMN adenylyltransferase: ribF (CCU22_00470).
9. FMN => FAD. ATP + FMN <=> Diphosphate + FAD (R00161, EC 2.7.7.2). Catalysed by riboflavin kinase / FMN adenylyltransferase: ribF.
